Organism: Ustilago trichophora. Proteins placed by automatic annotation (unreviewed entries).

Sub-pathway: (4-hydroxyphenyl)pyruvate from prephenate (NADP(+) route)
Step 1 of 1: prephenate dehydrogenase (NADP(+)) (EC 1.3.1.13). Genes: UTRI_05085 (A0A5C3EBE9), UTRI_05085_B (A0A5C3EE29)
  prephenate + NADP(+) = 3-(4-hydroxyphenyl)pyruvate + CO2 + NADPH [RHEA:21640]

Pathway: L-tyrosine biosynthesis (amino-acid biosynthesis) in Ustilago trichophora.
